L-histidine degradation into L-glutamate in Saccharopolyspora rhizosphaerae

Class: Amino-acid degradation. Proteins placed by automatic annotation (unreviewed entries).

Sub-pathway: N-formimidoyl-L-glutamate from L-histidine
Step 1 of 3: histidine ammonia-lyase (EC 4.3.1.3). Genes: hutH (EIL87_23695, A0A3R8NTC6)
  L-histidine = trans-urocanate + NH4(+) [RHEA:21232]
Step 2 of 3: urocanate hydratase (EC 4.2.1.49). Genes: hutU (EIL87_23690, A0A3R8NYL4)
  4-imidazolone-5-propanoate = trans-urocanate + H2O [RHEA:13101]
Step 3 of 3: imidazolonepropionase (EC 3.5.2.7). Genes: hutI (EIL87_23675, A0A3R8V8Z8)
  4-imidazolone-5-propanoate + H2O = N-formimidoyl-L-glutamate [RHEA:23660]
